Thiamine diphosphate biosynthesis in Gardnerella vaginalis

Class: Cofactor biosynthesis. Proteins placed by automatic annotation (unreviewed entries).

Sub-pathway: 4-amino-2-methyl-5-diphosphomethylpyrimidine from 5-amino-1-(5-phospho-D-ribosyl)imidazole
Step 2 of 3: hydroxymethylpyrimidine kinase (EC 2.7.1.49); phosphooxymethylpyrimidine kinase (EC 2.7.4.7). Genes: AXE76_03625 (A0A3E1IRV8)
  4-amino-5-hydroxymethyl-2-methylpyrimidine + ATP = 4-amino-2-methyl-5-(phosphooxymethyl)pyrimidine + ADP + H(+) [RHEA:23096]
  4-amino-2-methyl-5-(phosphooxymethyl)pyrimidine + ATP = 4-amino-2-methyl-5-(diphosphooxymethyl)pyrimidine + ADP [RHEA:19893]

Sub-pathway: thiamine phosphate from 4-amino-2-methyl-5-diphosphomethylpyrimidine and 4-methyl-5-(2-phosphoethyl)-thiazole
Step 1 of 1: thiamine phosphate synthase (EC 2.5.1.3); hydroxyethylthiazole kinase (EC 2.7.1.50). Genes: thiM (AXE76_03275, A0A3E1IR62)
  4-methyl-5-(2-phosphooxyethyl)-thiazole + 4-amino-2-methyl-5-(diphosphooxymethyl)pyrimidine + H(+) = thiamine phosphate + diphosphate [RHEA:22328]
  2-[(2R,5Z)-2-carboxy-4-methylthiazol-5(2H)-ylidene]ethyl phosphate + 4-amino-2-methyl-5-(diphosphooxymethyl)pyrimidine + 2 H(+) = thiamine phosphate + CO2 + diphosphate [RHEA:47844]
  2-(2-carboxy-4-methylthiazol-5-yl)ethyl phosphate + 4-amino-2-methyl-5-(diphosphooxymethyl)pyrimidine + 2 H(+) = thiamine phosphate + CO2 + diphosphate [RHEA:47848]
  5-(2-hydroxyethyl)-4-methylthiazole + ATP = 4-methyl-5-(2-phosphooxyethyl)-thiazole + ADP + H(+) [RHEA:24212]

Not placed at a step:
Member: glycine oxidase (EC 1.4.3.19). Genes: AXE76_04925 (A0A3E1IRD2)
  glycine + O2 + H2O = glyoxylate + H2O2 + NH4(+) [RHEA:11532]
Member: phosphomethylpyrimidine synthase (EC 4.1.99.17). Genes: thiC (AXE76_02115, A0A3E1ISP3)
  5-amino-1-(5-phospho-beta-D-ribosyl)imidazole + S-adenosyl-L-methionine = 4-amino-2-methyl-5-(phosphooxymethyl)pyrimidine + CO + 5'-deoxyadenosine + formate + L-methionine + 3 H(+) [RHEA:24840]
Member: thiazole synthase (EC 2.8.1.10). Genes: thiG (AXE76_04915, A0A3E1IR70)
  [ThiS sulfur-carrier protein]-C-terminal-Gly-aminoethanethioate + 2-iminoacetate + 1-deoxy-D-xylulose 5-phosphate = [ThiS sulfur-carrier protein]-C-terminal Gly-Gly + 2-[(2R,5Z)-2-carboxy-4-methylthiazol-5(2H)-ylidene]ethyl phosphate + 2 H2O + H(+) [RHEA:26297]
